Polypeptide chain elongation in Moraxella porci DSM 25326

Class: Protein biosynthesis. Proteins placed by automatic annotation (unreviewed entries).

Other members. Genes: efp (B0681_06215, A0A1T0CRM6)
